Pseudomonas tolaasii 2192T

Carbohydrate-active enzymes of this genome, by CAZy family (locus or protein name [GenBank protein]).
Taxonomy ID: 29442
Lineage: cellular organisms; Bacteria; Pseudomonadati; Pseudomonadota; Gammaproteobacteria; Pseudomonadales; Pseudomonadaceae; Pseudomonas; Pseudomonas fluorescens group
Glycoside Hydrolases (GH) in 40 proteins; GlycosylTransferases (GT) in 41 proteins; Polysaccharide Lyases (PL) in 2 proteins; Carbohydrate Esterases (CE) in 4 proteins; Carbohydrate-Binding Modules (CBM) in 7 proteins

GH3
  B5P22_06440 [ARB26919.1]
  B5P22_01515 [ARB26016.1]
GH6
  B5P22_19350 [ARB29365.1]
GH13
  B5P22_09940 [ARB27578.1]
  B5P22_10705 [ARB27720.1]
  B5P22_23960 [ARB30214.1]
  B5P22_09935 [ARB27577.1]
  B5P22_25900 [ARB30583.1]
GH15
  B5P22_27155 [ARB30826.1]
GH17
  B5P22_02755 [ARB31616.1]
GH17+GT2
  B5P22_22310 [ARB29907.1]
GH19
  B5P22_22630 [ARB29968.1]
  B5P22_08305 [ARB27274.1]
GH23
  B5P22_04595 [ARB26590.1]
  B5P22_10725 [ARB27724.1]
  B5P22_29245 [ARB31224.1]
  B5P22_06370 [ARB26907.1]
GH23+CBM50+CBM50
  B5P22_07590 [ARB27138.1]
GH24
  B5P22_24625 [ARB30337.1]
  B5P22_24420 [ARB30298.1]
  B5P22_31120 [ARB31559.1]
GH39
  B5P22_27205 [ARB30836.1]
GH50
  B5P22_01820 [ARB26076.1]
GH73
  B5P22_26745 [ARB30746.1]
GH77
  B5P22_25905 [ARB30584.1]
GH102
  B5P22_13010 [ARB28156.1]
GH103
  B5P22_18075 [ARB29114.1]
  B5P22_18040 [ARB29107.1]
GH186
  B5P22_22525 (MdoD) [ARB29947.1]
  B5P22_27355 [ARB31780.1]
GHnc
  B5P22_29635 [ARB31295.1]
  B5P22_29920 [ARB31339.1]
  B5P22_19165 [ARB29328.1]
  B5P22_21625 [ARB29782.1]
  B5P22_03805 [ARB26444.1]
  B5P22_18070 [ARB29113.1]
GT2
  B5P22_27185 [ARB30832.1]
  B5P22_23420 [ARB30113.1]
  B5P22_28705 [ARB31124.1]
  B5P22_11760 [ARB27923.1]
  B5P22_28435 [ARB31071.1]
  B5P22_11540 [ARB27881.1]
  B5P22_27360 [ARB30865.1]
  B5P22_25870 [ARB30577.1]
  B5P22_11765 [ARB27924.1]
GT4
  B5P22_27210 [ARB30837.1]
  B5P22_27200 [ARB30835.1]
  B5P22_27215 [ARB30838.1]
  B5P22_28540 [ARB31092.1]
  B5P22_28440 [ARB31072.1]
  B5P22_28460 [ARB31076.1]
  B5P22_06920 [ARB27012.1]
  B5P22_05510 [ARB26744.1]
GT5
  B5P22_25915 [ARB30586.1]
GT9
  B5P22_05310 [ARB26708.1]
  B5P22_28550 [ARB31094.1]
  B5P22_28545 [ARB31093.1]
GT19
  B5P22_02055 [ARB26123.1]
GT28
  B5P22_11335 [ARB27843.1]
GT30
  B5P22_28385 [ARB31061.1]
GT35
  B5P22_20740 [ARB29619.1]
GT41
  B5P22_19435 [ARB29382.1]
GT51
  B5P22_28840 [ARB31148.1]
  B5P22_16895 [ARB28894.1]
  B5P22_16595 [ARB28841.1]
  B5P22_13305 [ARB28214.1]
  B5P22_27675 [ARB30923.1]
GT83
  B5P22_24020 [ARB30223.1]
  B5P22_23435 [ARB30116.1]
GT104
  B5P22_29365 [ARB31247.1]
GT119
  B5P22_11330 [ARB27842.1]
  B5P22_18080 [ARB29115.1]
GT121
  B5P22_28430 [ARB31070.1]
GTnc
  B5P22_31300 [ARB31593.1]
GTnc+GT2
  B5P22_30670 [ARB31475.1]
PL5
  B5P22_11505 [ARB27877.1]
PL7
  B5P22_12950 [ARB28145.1]
CE4
  B5P22_19840 [ARB29459.1]
CE4+GH153
  B5P22_16690 (PgaB) [ARB28859.1]
CE9
  B5P22_10765 [ARB27732.1]
CE11
  B5P22_11365 [ARB27849.1]
CBM48+GH13
  B5P22_25910 [ARB30585.1]
  B5P22_25890 [ARB30581.1]
  B5P22_09930 [ARB27576.1]
CBM50
  B5P22_21520 [ARB29763.1]
  B5P22_28255 [ARB31035.1]
  B5P22_01970 [ARB26106.1]